MapMan bin: Cytoskeleton organisation > microtubular network > microtubule dynamics > cortical microtubule organisation > regulatory protein (CORD)
Species: Triticum turgidum
Database: MapMan bin assignment (PLAZA 5.0)
Identifier: 20.1.5.4.2
Parent bin: Cytoskeleton organisation > microtubular network > microtubule dynamics > cortical microtubule organisation

Genes assigned to this bin (9):
TRITD2Av1G068820, TRITD2Bv1G074730, TRITD4Av1G002230, TRITD4Bv1G050770, TRITD4Bv1G173180, TRITD5Av1G174820, TRITD5Bv1G165310, TRITD7Av1G108720, TRITD7Bv1G083040
